TRNA-queuosine biosynthesis in Niveispirillum lacus

Class: tRNA modification. Proteins placed by automatic annotation (unreviewed entries).

Member: tRNA-guanosine(34) preQ1 transglycosylase (EC 2.4.2.29). Genes: tgt (CHU95_04495, A0A255Z4S8)
  7-aminomethyl-7-carbaguanine + guanosine(34) in tRNA = 7-aminomethyl-7-carbaguanosine(34) in tRNA + guanine [RHEA:24104]
